Organism: Flavobacterium xanthum. Proteins placed by automatic annotation (unreviewed entries).

Sub-pathway: (S)-malate from isocitrate
Step 2 of 2: malate synthase (EC 2.3.3.9). Genes: SAMN05443669_101191 (A0A1M7CLM2)
  glyoxylate + acetyl-CoA + H2O = (S)-malate + CoA + H(+) [RHEA:18181]

Pathway: glyoxylate cycle (carbohydrate metabolism) in Flavobacterium xanthum.
